L-proline degradation into L-glutamate in Marinobacter nitratireducens

Class: Amino-acid degradation. Proteins placed by automatic annotation (unreviewed entries).

Sub-pathway: L-glutamate from L-proline
Step 2 of 2: L-glutamate gamma-semialdehyde dehydrogenase (EC 1.2.1.88); proline dehydrogenase (EC 1.5.5.2). Genes: D777_01727 (A0A072N341), D777_00675 (A0A072N3E8)
  L-glutamate 5-semialdehyde + NAD(+) + H2O = L-glutamate + NADH + 2 H(+) [RHEA:30235]
  L-proline + a quinone = (S)-1-pyrroline-5-carboxylate + a quinol + H(+) [RHEA:23784]
